One subsystem of Path2Models BMID000000141000, a genome-scale metabolic model of Ostreococcus lucimarinus (strain CCE9901): 2 reactions and 1 gene.
The model assigns no subsystems; reactions are grouped by the KEGG pathway of their KEGG reaction, so a group may be only a fragment of its pathway. Arrows are two-way because the pipeline did not curate directions.

reaction | equation | compartment | EC | gene rule | PMID
(S)-3-Hydroxybutanoyl-CoA hydro-lyase | H2O + crotonoyl-CoA(4-) <=> (S)-3-hydroxybutanoyl-CoA(4-) | intracellular | 4.2.1.-, 4.2.1.116, 4.2.1.17, 4.2.1.55 | OSTLU_49128 | -
(S)-3-Hydroxybutanoyl-CoA:NADP+ oxidoreductase | H(+) + acetoacetyl-CoA(4-) + NADPH <=> (S)-3-hydroxybutanoyl-CoA(4-) + NADP(+) | intracellular | 1.1.1.157, 1.1.1.35 | OSTLU_49128 | -

Subsystem: Benzoate degradation